Organism: Asparagus officinalis
Source: MapMan bin assignment (PLAZA 5.0) (part 2 of 2)

Carrier-mediated, continued:
evm.TU.AsparagusV1_05.3010.V1.1, evm.TU.AsparagusV1_05.3040.V1.1, evm.TU.AsparagusV1_05.3053.V1.1, evm.TU.AsparagusV1_05.3187.V1.1, evm.TU.AsparagusV1_05.3188.V1.1, evm.TU.AsparagusV1_05.3234.V1.1, evm.TU.AsparagusV1_05.3237.V1.1, evm.TU.AsparagusV1_05.3238.V1.1, evm.TU.AsparagusV1_05.3295.V1.1, evm.TU.AsparagusV1_05.3324.V1.1, evm.TU.AsparagusV1_05.3325.V1.1, evm.TU.AsparagusV1_05.3330.V1.1, evm.TU.AsparagusV1_05.3380.V1.1, evm.TU.AsparagusV1_05.3424.V1.1, evm.TU.AsparagusV1_05.3443.V1.1, evm.TU.AsparagusV1_05.3444.V1.1, evm.TU.AsparagusV1_05.3518.V1.1, evm.TU.AsparagusV1_05.3553.V1.1, evm.TU.AsparagusV1_05.3555.V1.1, evm.TU.AsparagusV1_05.3559.V1.1, evm.TU.AsparagusV1_05.3582.V1.1, evm.TU.AsparagusV1_05.38.V1.1, evm.TU.AsparagusV1_05.387.V1.1, evm.TU.AsparagusV1_05.409.V1.1, evm.TU.AsparagusV1_05.450.V1.1,
evm.TU.AsparagusV1_05.452.V1.1, evm.TU.AsparagusV1_05.467.V1.1, evm.TU.AsparagusV1_05.48.V1.1, evm.TU.AsparagusV1_05.565.V1.1, evm.TU.AsparagusV1_05.697.V1.1, evm.TU.AsparagusV1_05.763.V1.1, evm.TU.AsparagusV1_05.917.V1.1, evm.TU.AsparagusV1_05.984.V1.1, evm.TU.AsparagusV1_05.99.V1.1, evm.TU.AsparagusV1_06.1011.V1.1, evm.TU.AsparagusV1_06.1029.V1.1, evm.TU.AsparagusV1_06.1047.V1.1, evm.TU.AsparagusV1_06.1048.V1.1, evm.TU.AsparagusV1_06.1093.V1.1, evm.TU.AsparagusV1_06.1106.V1.1, evm.TU.AsparagusV1_06.1121.V1.1, evm.TU.AsparagusV1_06.1155.V1.1, evm.TU.AsparagusV1_06.118.V1.1, evm.TU.AsparagusV1_06.1197.V1.1, evm.TU.AsparagusV1_06.12.V1.1, evm.TU.AsparagusV1_06.1284.V1.1, evm.TU.AsparagusV1_06.1475.V1.1, evm.TU.AsparagusV1_06.1500.V1.1, evm.TU.AsparagusV1_06.1515.V1.1, evm.TU.AsparagusV1_06.1576.V1.1,
evm.TU.AsparagusV1_06.1593.V1.1, evm.TU.AsparagusV1_06.1712.V1.1, evm.TU.AsparagusV1_06.1827.V1.1, evm.TU.AsparagusV1_06.1831.V1.1, evm.TU.AsparagusV1_06.184.V1.1, evm.TU.AsparagusV1_06.1865.V1.1, evm.TU.AsparagusV1_06.1887.V1.1, evm.TU.AsparagusV1_06.1973.V1.1, evm.TU.AsparagusV1_06.227.V1.1, evm.TU.AsparagusV1_06.25.V1.1, evm.TU.AsparagusV1_06.252.V1.1, evm.TU.AsparagusV1_06.275.V1.1, evm.TU.AsparagusV1_06.308.V1.1, evm.TU.AsparagusV1_06.595.V1.1, evm.TU.AsparagusV1_06.658.V1.1, evm.TU.AsparagusV1_06.659.V1.1, evm.TU.AsparagusV1_06.661.V1.1, evm.TU.AsparagusV1_06.672.V1.1, evm.TU.AsparagusV1_06.673.V1.1, evm.TU.AsparagusV1_06.685.V1.1, evm.TU.AsparagusV1_06.709.V1.1, evm.TU.AsparagusV1_06.732.V1.1, evm.TU.AsparagusV1_06.777.V1.1, evm.TU.AsparagusV1_06.799.V1.1, evm.TU.AsparagusV1_06.84.V1.1,
evm.TU.AsparagusV1_06.875.V1.1, evm.TU.AsparagusV1_06.916.V1.1, evm.TU.AsparagusV1_07.1050.V1.1, evm.TU.AsparagusV1_07.1051.V1.1, evm.TU.AsparagusV1_07.1123.V1.1, evm.TU.AsparagusV1_07.116.V1.1, evm.TU.AsparagusV1_07.1189.V1.1, evm.TU.AsparagusV1_07.1197.V1.1, evm.TU.AsparagusV1_07.1287.V1.1, evm.TU.AsparagusV1_07.1334.V1.1, evm.TU.AsparagusV1_07.1404.V1.1, evm.TU.AsparagusV1_07.1406.V1.1, evm.TU.AsparagusV1_07.1421.V1.1, evm.TU.AsparagusV1_07.1497.V1.1, evm.TU.AsparagusV1_07.152.V1.1, evm.TU.AsparagusV1_07.1665.V1.1, evm.TU.AsparagusV1_07.1730.V1.1, evm.TU.AsparagusV1_07.1731.V1.1, evm.TU.AsparagusV1_07.1751.V1.1, evm.TU.AsparagusV1_07.1752.V1.1, evm.TU.AsparagusV1_07.1763.V1.1, evm.TU.AsparagusV1_07.1770.V1.1, evm.TU.AsparagusV1_07.1787.V1.1, evm.TU.AsparagusV1_07.1848.V1.1, evm.TU.AsparagusV1_07.1849.V1.1,
evm.TU.AsparagusV1_07.1854.V1.1, evm.TU.AsparagusV1_07.1872.V1.1, evm.TU.AsparagusV1_07.1888.V1.1, evm.TU.AsparagusV1_07.1889.V1.1, evm.TU.AsparagusV1_07.1953.V1.1, evm.TU.AsparagusV1_07.2014.V1.1, evm.TU.AsparagusV1_07.2086.V1.1, evm.TU.AsparagusV1_07.2097.V1.1, evm.TU.AsparagusV1_07.2132.V1.1, evm.TU.AsparagusV1_07.2133.V1.1, evm.TU.AsparagusV1_07.2293.V1.1, evm.TU.AsparagusV1_07.2403.V1.1, evm.TU.AsparagusV1_07.2509.V1.1, evm.TU.AsparagusV1_07.2511.V1.1, evm.TU.AsparagusV1_07.2512.V1.1, evm.TU.AsparagusV1_07.256.V1.1, evm.TU.AsparagusV1_07.2640.V1.1, evm.TU.AsparagusV1_07.2649.V1.1, evm.TU.AsparagusV1_07.2747.V1.1, evm.TU.AsparagusV1_07.2826.V1.1, evm.TU.AsparagusV1_07.2838.V1.1, evm.TU.AsparagusV1_07.2852.V1.1, evm.TU.AsparagusV1_07.2973.V1.1, evm.TU.AsparagusV1_07.2989.V1.1, evm.TU.AsparagusV1_07.3044.V1.1,
evm.TU.AsparagusV1_07.3117.V1.1, evm.TU.AsparagusV1_07.3142.V1.1, evm.TU.AsparagusV1_07.3154.V1.1, evm.TU.AsparagusV1_07.3303.V1.1, evm.TU.AsparagusV1_07.3434.V1.1, evm.TU.AsparagusV1_07.3575.V1.1, evm.TU.AsparagusV1_07.36.V1.1, evm.TU.AsparagusV1_07.368.V1.1, evm.TU.AsparagusV1_07.3721.V1.1, evm.TU.AsparagusV1_07.3768.V1.1, evm.TU.AsparagusV1_07.3806.V1.1, evm.TU.AsparagusV1_07.3810.V1.1, evm.TU.AsparagusV1_07.3819.V1.1, evm.TU.AsparagusV1_07.3822.V1.1, evm.TU.AsparagusV1_07.3825.V1.1, evm.TU.AsparagusV1_07.3826.V1.1, evm.TU.AsparagusV1_07.3839.V1.1, evm.TU.AsparagusV1_07.385.V1.1, evm.TU.AsparagusV1_07.386.V1.1, evm.TU.AsparagusV1_07.3881.V1.1, evm.TU.AsparagusV1_07.3930.V1.1, evm.TU.AsparagusV1_07.3955.V1.1, evm.TU.AsparagusV1_07.412.V1.1, evm.TU.AsparagusV1_07.431.V1.1, evm.TU.AsparagusV1_07.443.V1.1,
evm.TU.AsparagusV1_07.49.V1.1, evm.TU.AsparagusV1_07.552.V1.1, evm.TU.AsparagusV1_07.553.V1.1, evm.TU.AsparagusV1_07.574.V1.1, evm.TU.AsparagusV1_07.582.V1.1, evm.TU.AsparagusV1_07.601.V1.1, evm.TU.AsparagusV1_07.640.V1.1, evm.TU.AsparagusV1_07.658.V1.1, evm.TU.AsparagusV1_07.67.V1.1, evm.TU.AsparagusV1_07.729.V1.1, evm.TU.AsparagusV1_07.742.V1.1, evm.TU.AsparagusV1_07.755.V1.1, evm.TU.AsparagusV1_07.927.V1.1, evm.TU.AsparagusV1_07.928.V1.1, evm.TU.AsparagusV1_08.1001.V1.1, evm.TU.AsparagusV1_08.1002.V1.1, evm.TU.AsparagusV1_08.1005.V1.1, evm.TU.AsparagusV1_08.1113.V1.1, evm.TU.AsparagusV1_08.1170.V1.1, evm.TU.AsparagusV1_08.1172.V1.1, evm.TU.AsparagusV1_08.1210.V1.1, evm.TU.AsparagusV1_08.1245.V1.1, evm.TU.AsparagusV1_08.1374.V1.1, evm.TU.AsparagusV1_08.1406.V1.1, evm.TU.AsparagusV1_08.1449.V1.1,
evm.TU.AsparagusV1_08.1464.V1.1, evm.TU.AsparagusV1_08.1479.V1.1, evm.TU.AsparagusV1_08.1480.V1.1, evm.TU.AsparagusV1_08.1557.V1.1, evm.TU.AsparagusV1_08.1560.V1.1, evm.TU.AsparagusV1_08.1680.V1.1, evm.TU.AsparagusV1_08.1698.V1.1, evm.TU.AsparagusV1_08.170.V1.1, evm.TU.AsparagusV1_08.184.V1.1, evm.TU.AsparagusV1_08.1878.V1.1, evm.TU.AsparagusV1_08.196.V1.1, evm.TU.AsparagusV1_08.1975.V1.1, evm.TU.AsparagusV1_08.1976.V1.1, evm.TU.AsparagusV1_08.1996.V1.1, evm.TU.AsparagusV1_08.2045.V1.1, evm.TU.AsparagusV1_08.209.V1.1, evm.TU.AsparagusV1_08.2122.V1.1, evm.TU.AsparagusV1_08.2199.V1.1, evm.TU.AsparagusV1_08.230.V1.1, evm.TU.AsparagusV1_08.242.V1.1, evm.TU.AsparagusV1_08.244.V1.1, evm.TU.AsparagusV1_08.245.V1.1, evm.TU.AsparagusV1_08.2478.V1.1, evm.TU.AsparagusV1_08.2488.V1.1, evm.TU.AsparagusV1_08.2491.V1.1,
evm.TU.AsparagusV1_08.2628.V1.1, evm.TU.AsparagusV1_08.2639.V1.1, evm.TU.AsparagusV1_08.2664.V1.1, evm.TU.AsparagusV1_08.267.V1.1, evm.TU.AsparagusV1_08.2708.V1.1, evm.TU.AsparagusV1_08.2761.V1.1, evm.TU.AsparagusV1_08.2816.V1.1, evm.TU.AsparagusV1_08.2822.V1.1, evm.TU.AsparagusV1_08.2896.V1.1, evm.TU.AsparagusV1_08.3005.V1.1, evm.TU.AsparagusV1_08.3059.V1.1, evm.TU.AsparagusV1_08.3175.V1.1, evm.TU.AsparagusV1_08.3206.V1.1, evm.TU.AsparagusV1_08.3284.V1.1, evm.TU.AsparagusV1_08.331.V1.1, evm.TU.AsparagusV1_08.332.V1.1, evm.TU.AsparagusV1_08.335.V1.1, evm.TU.AsparagusV1_08.3394.V1.1, evm.TU.AsparagusV1_08.3452.V1.1, evm.TU.AsparagusV1_08.3462.V1.1, evm.TU.AsparagusV1_08.3545.V1.1, evm.TU.AsparagusV1_08.3571.V1.1, evm.TU.AsparagusV1_08.3594.V1.1, evm.TU.AsparagusV1_08.3603.V1.1, evm.TU.AsparagusV1_08.3629.V1.1,
evm.TU.AsparagusV1_08.3630.V1.1, evm.TU.AsparagusV1_08.420.V1.1, evm.TU.AsparagusV1_08.423.V1.1, evm.TU.AsparagusV1_08.427.V1.1, evm.TU.AsparagusV1_08.43.V1.1, evm.TU.AsparagusV1_08.48.V1.1, evm.TU.AsparagusV1_08.50.V1.1, evm.TU.AsparagusV1_08.509.V1.1, evm.TU.AsparagusV1_08.598.V1.1, evm.TU.AsparagusV1_08.617.V1.1, evm.TU.AsparagusV1_08.67.V1.1, evm.TU.AsparagusV1_08.691.V1.1, evm.TU.AsparagusV1_08.804.V1.1, evm.TU.AsparagusV1_08.817.V1.1, evm.TU.AsparagusV1_08.876.V1.1, evm.TU.AsparagusV1_08.877.V1.1, evm.TU.AsparagusV1_08.929.V1.1, evm.TU.AsparagusV1_08.96.V1.1, evm.TU.AsparagusV1_09.1063.V1.1, evm.TU.AsparagusV1_09.1146.V1.1, evm.TU.AsparagusV1_09.1428.V1.1, evm.TU.AsparagusV1_09.1485.V1.1, evm.TU.AsparagusV1_09.1486.V1.1, evm.TU.AsparagusV1_09.1524.V1.1, evm.TU.AsparagusV1_09.1530.V1.1,
evm.TU.AsparagusV1_09.1552.V1.1, evm.TU.AsparagusV1_09.160.V1.1, evm.TU.AsparagusV1_09.1640.V1.1, evm.TU.AsparagusV1_09.1642.V1.1, evm.TU.AsparagusV1_09.1658.V1.1, evm.TU.AsparagusV1_09.1685.V1.1, evm.TU.AsparagusV1_09.1688.V1.1, evm.TU.AsparagusV1_09.221.V1.1, evm.TU.AsparagusV1_09.227.V1.1, evm.TU.AsparagusV1_09.238.V1.1, evm.TU.AsparagusV1_09.287.V1.1, evm.TU.AsparagusV1_09.29.V1.1, evm.TU.AsparagusV1_09.31.V1.1, evm.TU.AsparagusV1_09.363.V1.1, evm.TU.AsparagusV1_09.381.V1.1, evm.TU.AsparagusV1_09.430.V1.1, evm.TU.AsparagusV1_09.433.V1.1, evm.TU.AsparagusV1_09.436.V1.1, evm.TU.AsparagusV1_09.536.V1.1, evm.TU.AsparagusV1_09.551.V1.1, evm.TU.AsparagusV1_09.556.V1.1, evm.TU.AsparagusV1_09.846.V1.1, evm.TU.AsparagusV1_09.977.V1.1, evm.TU.AsparagusV1_09.978.V1.1, evm.TU.AsparagusV1_10.1003.V1.1,
evm.TU.AsparagusV1_10.1010.V1.1, evm.TU.AsparagusV1_10.1051.V1.1, evm.TU.AsparagusV1_10.1053.V1.1, evm.TU.AsparagusV1_10.1214.V1.1, evm.TU.AsparagusV1_10.1227.V1.1, evm.TU.AsparagusV1_10.1373.V1.1, evm.TU.AsparagusV1_10.145.V1.1, evm.TU.AsparagusV1_10.1503.V1.1, evm.TU.AsparagusV1_10.1505.V1.1, evm.TU.AsparagusV1_10.157.V1.1, evm.TU.AsparagusV1_10.1652.V1.1, evm.TU.AsparagusV1_10.172.V1.1, evm.TU.AsparagusV1_10.1733.V1.1, evm.TU.AsparagusV1_10.1796.V1.1, evm.TU.AsparagusV1_10.180.V1.1, evm.TU.AsparagusV1_10.1803.V1.1, evm.TU.AsparagusV1_10.1804.V1.1, evm.TU.AsparagusV1_10.182.V1.1, evm.TU.AsparagusV1_10.1905.V1.1, evm.TU.AsparagusV1_10.22.V1.1, evm.TU.AsparagusV1_10.271.V1.1, evm.TU.AsparagusV1_10.295.V1.1, evm.TU.AsparagusV1_10.312.V1.1, evm.TU.AsparagusV1_10.334.V1.1, evm.TU.AsparagusV1_10.335.V1.1,
evm.TU.AsparagusV1_10.372.V1.1, evm.TU.AsparagusV1_10.444.V1.1, evm.TU.AsparagusV1_10.452.V1.1, evm.TU.AsparagusV1_10.455.V1.1, evm.TU.AsparagusV1_10.513.V1.1, evm.TU.AsparagusV1_10.515.V1.1, evm.TU.AsparagusV1_10.555.V1.1, evm.TU.AsparagusV1_10.565.V1.1, evm.TU.AsparagusV1_10.573.V1.1, evm.TU.AsparagusV1_10.624.V1.1, evm.TU.AsparagusV1_10.65.V1.1, evm.TU.AsparagusV1_10.713.V1.1, evm.TU.AsparagusV1_10.847.V1.1, evm.TU.AsparagusV1_10.877.V1.1, evm.TU.AsparagusV1_10.889.V1.1, evm.TU.AsparagusV1_10.99.V1.1, evm.TU.AsparagusV1_Unassigned.1081.V1.1, evm.TU.AsparagusV1_Unassigned.1131.V1.1, evm.TU.AsparagusV1_Unassigned.1135.V1.1, evm.TU.AsparagusV1_Unassigned.1174.V1.1, evm.TU.AsparagusV1_Unassigned.122.V1.1, evm.TU.AsparagusV1_Unassigned.172.V1.1, evm.TU.AsparagusV1_Unassigned.257.V1.1, evm.TU.AsparagusV1_Unassigned.32.V1.1, evm.TU.AsparagusV1_Unassigned.579.V1.1,
evm.TU.AsparagusV1_Unassigned.599.V1.1, evm.TU.AsparagusV1_Unassigned.618.V1.1, evm.TU.AsparagusV1_Unassigned.688.V1.1, evm.TU.AsparagusV1_Unassigned.691.V1.1, evm.TU.AsparagusV1_Unassigned.758.V1.1, evm.TU.AsparagusV1_Unassigned.761.V1.1, evm.TU.AsparagusV1_Unassigned.771.V1.1, evm.TU.AsparagusV1_Unassigned.804.V1.1, evm.TU.AsparagusV1_Unassigned.960.V1.1, evm.TU.AsparagusV1_Unassigned.987.V1.1

Channels (135):
evm.TU.AsparagusV1_01.2519.V1.1, evm.TU.AsparagusV1_05.2949.V1.1, evm.TU.AsparagusV1_06.449.V1.1, evm.TU.AsparagusV1_05.2803.V1.1, evm.TU.AsparagusV1_06.2010.V1.1, evm.TU.AsparagusV1_10.1641.V1.1, evm.TU.AsparagusV1_08.1815.V1.1, evm.TU.AsparagusV1_10.234.V1.1, evm.TU.AsparagusV1_06.1898.V1.1, evm.TU.AsparagusV1_09.133.V1.1, evm.TU.AsparagusV1_05.1964.V1.1, evm.TU.AsparagusV1_09.849.V1.1, evm.TU.AsparagusV1_07.1702.V1.1, evm.TU.AsparagusV1_08.1459.V1.1, evm.TU.AsparagusV1_08.2516.V1.1, evm.TU.AsparagusV1_Unassigned.208.V1.1, evm.TU.AsparagusV1_07.2402.V1.1, evm.TU.AsparagusV1_Unassigned.581.V1.1, evm.TU.AsparagusV1_05.2735.V1.1, evm.TU.AsparagusV1_06.37.V1.1, evm.TU.AsparagusV1_08.692.V1.1, evm.TU.AsparagusV1_08.782.V1.1, evm.TU.AsparagusV1_04.1393.V1.1, evm.TU.AsparagusV1_03.2033.V1.1, evm.TU.AsparagusV1_03.234.V1.1,
evm.TU.AsparagusV1_07.2100.V1.1, evm.TU.AsparagusV1_08.1870.V1.1, evm.TU.AsparagusV1_05.799.V1.1, evm.TU.AsparagusV1_02.1665.V1.1, evm.TU.AsparagusV1_04.2093.V1.1, evm.TU.AsparagusV1_03.1525.V1.1, evm.TU.AsparagusV1_05.800.V1.1, evm.TU.AsparagusV1_01.102.V1.1, evm.TU.AsparagusV1_10.1219.V1.1, evm.TU.AsparagusV1_04.355.V1.1, evm.TU.AsparagusV1_07.1089.V1.1, evm.TU.AsparagusV1_09.417.V1.1, evm.TU.AsparagusV1_03.1281.V1.1, evm.TU.AsparagusV1_07.98.V1.1, evm.TU.AsparagusV1_05.2958.V1.1, evm.TU.AsparagusV1_08.2144.V1.1, evm.TU.AsparagusV1_06.1869.V1.1, evm.TU.AsparagusV1_05.624.V1.1, evm.TU.AsparagusV1_06.450.V1.1, evm.TU.AsparagusV1_01.3456.V1.1, evm.TU.AsparagusV1_03.452.V1.1, evm.TU.AsparagusV1_01.19.V1.1, evm.TU.AsparagusV1_06.211.V1.1, evm.TU.AsparagusV1_01.2531.V1.1, evm.TU.AsparagusV1_08.2631.V1.1,
evm.TU.AsparagusV1_07.3618.V1.1, evm.TU.AsparagusV1_03.2134.V1.1, evm.TU.AsparagusV1_06.741.V1.1, evm.TU.AsparagusV1_04.1723.V1.1, evm.TU.AsparagusV1_10.1521.V1.1, evm.TU.AsparagusV1_07.3969.V1.1, evm.TU.AsparagusV1_03.2996.V1.1, evm.TU.AsparagusV1_05.2789.V1.1, evm.TU.AsparagusV1_04.1028.V1.1, evm.TU.AsparagusV1_04.1724.V1.1, evm.TU.AsparagusV1_03.1964.V1.1, evm.TU.AsparagusV1_05.2530.V1.1, evm.TU.AsparagusV1_05.1886.V1.1, evm.TU.AsparagusV1_08.611.V1.1, evm.TU.AsparagusV1_04.2716.V1.1, evm.TU.AsparagusV1_08.414.V1.1, evm.TU.AsparagusV1_02.726.V1.1, evm.TU.AsparagusV1_05.2543.V1.1, evm.TU.AsparagusV1_01.3144.V1.1, evm.TU.AsparagusV1_04.2358.V1.1, evm.TU.AsparagusV1_07.3347.V1.1, evm.TU.AsparagusV1_03.1005.V1.1, evm.TU.AsparagusV1_04.3356.V1.1, evm.TU.AsparagusV1_04.1849.V1.1, evm.TU.AsparagusV1_01.1448.V1.1,
evm.TU.AsparagusV1_08.2901.V1.1, evm.TU.AsparagusV1_07.2683.V1.1, evm.TU.AsparagusV1_03.752.V1.1, evm.TU.AsparagusV1_07.797.V1.1, evm.TU.AsparagusV1_05.1745.V1.1, evm.TU.AsparagusV1_04.1725.V1.1, evm.TU.AsparagusV1_09.300.V1.1, evm.TU.AsparagusV1_02.68.V1.1, evm.TU.AsparagusV1_03.3077.V1.1, evm.TU.AsparagusV1_06.453.V1.1, evm.TU.AsparagusV1_06.1266.V1.1, evm.TU.AsparagusV1_07.1586.V1.1, evm.TU.AsparagusV1_03.800.V1.1, evm.TU.AsparagusV1_03.605.V1.1, evm.TU.AsparagusV1_06.657.V1.1, evm.TU.AsparagusV1_01.354.V1.1, evm.TU.AsparagusV1_08.3074.V1.1, evm.TU.AsparagusV1_01.3397.V1.1, evm.TU.AsparagusV1_04.1896.V1.1, evm.TU.AsparagusV1_08.1404.V1.1, evm.TU.AsparagusV1_08.3071.V1.1, evm.TU.AsparagusV1_04.770.V1.1, evm.TU.AsparagusV1_06.1265.V1.1, evm.TU.AsparagusV1_04.1416.V1.1, evm.TU.AsparagusV1_07.3110.V1.1,
evm.TU.AsparagusV1_04.369.V1.1, evm.TU.AsparagusV1_10.356.V1.1, evm.TU.AsparagusV1_06.454.V1.1, evm.TU.AsparagusV1_04.3416.V1.1, evm.TU.AsparagusV1_05.1938.V1.1, evm.TU.AsparagusV1_06.605.V1.1, evm.TU.AsparagusV1_06.212.V1.1, evm.TU.AsparagusV1_02.2069.V1.1, evm.TU.AsparagusV1_07.3445.V1.1, evm.TU.AsparagusV1_06.446.V1.1, evm.TU.AsparagusV1_Unassigned.646.V1.1, evm.TU.AsparagusV1_03.2204.V1.1, evm.TU.AsparagusV1_03.1070.V1.1, evm.TU.AsparagusV1_01.2434.V1.1, evm.TU.AsparagusV1_01.1398.V1.1, evm.TU.AsparagusV1_05.2529.V1.1, evm.TU.AsparagusV1_03.1547.V1.1, evm.TU.AsparagusV1_01.3597.V1.1, evm.TU.AsparagusV1_10.508.V1.1, evm.TU.AsparagusV1_03.2806.V1.1, evm.TU.AsparagusV1_08.309.V1.1, evm.TU.AsparagusV1_01.3127.V1.1, evm.TU.AsparagusV1_05.1003.V1.1, evm.TU.AsparagusV1_06.1671.V1.1, evm.TU.AsparagusV1_08.415.V1.1,
evm.TU.AsparagusV1_07.3346.V1.1, evm.TU.AsparagusV1_10.85.V1.1, evm.TU.AsparagusV1_03.583.V1.1, evm.TU.AsparagusV1_02.1986.V1.1, evm.TU.AsparagusV1_03.2086.V1.1, evm.TU.AsparagusV1_04.2160.V1.1, evm.TU.AsparagusV1_06.1116.V1.1, evm.TU.AsparagusV1_06.1113.V1.1, evm.TU.AsparagusV1_08.3217.V1.1, evm.TU.AsparagusV1_03.64.V1.1

Porins (11):
evm.TU.AsparagusV1_01.1030.V1.1, evm.TU.AsparagusV1_03.2619.V1.1, evm.TU.AsparagusV1_03.3004.V1.1, evm.TU.AsparagusV1_04.1736.V1.1, evm.TU.AsparagusV1_07.2425.V1.1, evm.TU.AsparagusV1_07.3848.V1.1, evm.TU.AsparagusV1_08.1147.V1.1, evm.TU.AsparagusV1_08.1235.V1.1, evm.TU.AsparagusV1_08.569.V1.1, evm.TU.AsparagusV1_09.526.V1.1, evm.TU.AsparagusV1_10.284.V1.1

MapMan bin: Solute transport
Identifier: 24
Child terms with annotated genes: Solute transport > primary active transport (174); Solute transport > carrier-mediated transport (685); Solute transport > channels (135); Solute transport > porins (11)
